DUMP biosynthesis in Bombycilla garrulus

Class: Pyrimidine metabolism. Proteins placed by automatic annotation (unreviewed entries).

Sub-pathway: dUMP from dCTP (dUTP route)
Step 2 of 2: dUTP diphosphatase (EC 3.6.1.23). Genes: Dut (BOMGAR_R02335, A0A7L1M640)
  dUTP + H2O = dUMP + diphosphate + H(+) [RHEA:10248]
